Acetyl-CoA biosynthesis in Draconibacterium sediminis

Class: Metabolic intermediate biosynthesis. Proteins placed by automatic annotation (unreviewed entries).

Sub-pathway: acetyl-CoA from acetate
Step 1 of 2: acetate kinase (EC 2.7.2.1). Genes: ackA (LH29_18830, A0A0D8J7W3)
  acetate + ATP = acetyl phosphate + ADP [RHEA:11352]
Step 2 of 2: phosphate acetyltransferase (EC 2.3.1.8). Genes: LH29_18825 (A0A0D8J6K1)
  acetyl-CoA + phosphate = acetyl phosphate + CoA [RHEA:19521]
